One subsystem of SRR22360824_bin.21 (ParkinsonLab/Chicken_microbiome), a genome-scale metabolic model of Candidatus Gallimonas gallistercoris: 7 reactions and 8 genes.

- D-glucose-6-phosphate ⇌ D-fructose-6-phosphate in the cytosol. D-glucose-6-phosphate aldose-ketose-isomerase (EC 5.3.1.9), encoded by k141_138224_1117_2367 or k141_40304_38443_39894.
- L-Glutamine + D-fructose-6-phosphate ⇌ L-Glutamate + D-Glucosamine phosphate in the cytosol. L-glutamine:D-fructose-6-phosphate isomerase (deaminating) (EC 2.6.1.16, 5.3.1.19), encoded by k141_4209_2548_3504 or k141_57102_8559_7501.
- L-Glutamine + 6-O-phosphonato-beta-D-fructofuranose ⇌ L-Glutamate + D-Glucosamine phosphate in the cytosol. L-glutamine:D-fructose-6-phosphate isomerase (deaminating) (EC 2.6.1.16, 5.3.1.19), encoded by k141_4209_2548_3504 or k141_57102_8559_7501.
- D-Glucosamine1-phosphate ⇌ D-Glucosamine phosphate in the cytosol. D-Glucosamine 1-phosphate 1,6-phosphomutase (EC 5.4.2.10), encoded by k141_179328_1578_2978.
- beta-D-Glucose 6-phosphate ⇌ D-fructose-6-phosphate in the cytosol. beta-D-Glucose 6-phosphate ketol-isomerase (EC 5.3.1.9), encoded by k141_71186_773_1687.
- D-glucose-6-phosphate ⇌ beta-D-Glucose 6-phosphate in the cytosol. alpha-D-Glucose 6-phosphate ketol-isomerase (EC 5.3.1.9), encoded by k141_183738_11739_10759.
- 6-O-phosphonato-alpha-D-glucopyranose ⇌ 6-O-phosphonato-beta-D-fructofuranose in the cytosol. alpha-D-Glucose 6-phosphate ketol-isomerase (EC 5.3.1.9), encoded by k141_53281_2093_1170.

Genes: k141_4209_2548_3504, k141_57102_8559_7501, k141_138224_1117_2367, k141_40304_38443_39894, k141_179328_1578_2978, k141_183738_11739_10759, k141_71186_773_1687, k141_53281_2093_1170

Subsystem: UDP-N-acetyl-D-glucosamine biosynthesis I